Serine biosynthesis in Tropheryma whipplei Twist

Genome GCF_000007485.1 (Actinomycetota); 1 of 4 orthologous groups present.

- GlyA, Glycine/serine hydroxymethyltransferase (COG0112; EC 2.1.2.1): TWT_RS03625 (WP_011102700.1, 428 aa)
  (6R)-5,10-methylene-5,6,7,8-tetrahydrofolate + glycine + H2O = (6S)-5,6,7,8-tetrahydrofolate + L-serine
Not found in this genome: SerA (COG0111), SerC (COG1932), SerB (COG0560)
